One subsystem of EMBL GEMs Planktothrix agardhii NIVA CYA 126 8, a genome-scale metabolic model of Planktothrix agardhii NIVA CYA 126 8: 10 reactions and 10 genes.
The model file names no subsystems; reactions are grouped by the subsystem or pathway that their identifiers have in BiGG, VMH, KEGG or MetaCyc, so a group may be only a fragment of its pathway.

1. Aspartate kinase, EC 2.7.2.4
   L-Aspartate + ATP <=> 4-Phospho-L-aspartate + ADP  (cytosol)
   Genes: WP_042153185.1

2. Dihydrodipicolinate synthase
   L-Aspartate 4-semialdehyde + Pyruvate => 2,3-Dihydrodipicolinate + H+ + 2 H2O  (cytosol)
   Genes: WP_042154221.1

3. Homoserine kinase, EC 2.7.1.39
   ATP + L-Homoserine => ADP + H+ + O-Phospho-L-homoserine  (cytosol)
   Genes: WP_042155554.1 or NMG88_RS20405 [WP_042156387_1]

4. Threonine synthase, EC 4.2.3.1
   H2O + O-Phospho-L-homoserine => Phosphate + L-Threonine  (cytosol)
   Genes: thrC [WP_026787177_1] or thrC [WP_027254597_1]

5. Succinyl-diaminopimelate desuccinylase, EC 3.5.1.18
   H2O + N-Succinyl-LL-2,6-diaminoheptanedioate => LL-2,6-Diaminoheptanedioate + Succinate  (cytosol)

6. Diaminopimelate epimerase, EC 5.1.1.7
   LL-2,6-Diaminoheptanedioate <=> Meso-2,6-Diaminoheptanedioate  (cytosol)
   Genes: dapF [WP_026794081_1]

7. Diaminopimelate decarboxylase, EC 4.1.1.20
   Meso-2,6-Diaminoheptanedioate + H+ => CO2 + L-Lysine  (cytosol)
   Genes: WP_026785290.1

8. Lysine decarboxylase, EC 4.1.1.18
   H+ + L-Lysine => 1,5-Diaminopentane + CO2  (cytosol)
   Genes: WP_042154061.1

9. Succinyldiaminopimelate transaminase, EC 2.6.1.17
   2-Oxoglutarate + N-Succinyl-LL-2,6-diaminoheptanedioate <=> L-Glutamate + N-Succinyl-2-L-amino-6-oxoheptanedioate  (cytosol)
   Genes: NMG88_RS20905 [WP_026787575_1] or WP_026794948.1

10. Tetrahydrodipicolinate succinylase, EC 2.3.1.117
   H2O + Succinyl-CoA + 2,3,4,5-Tetrahydrodipicolinate => CoA + N-Succinyl-2-L-amino-6-oxoheptanedioate  (cytosol)

Genes: WP_042153185.1, WP_026785290.1, dapF, WP_042154221.1, WP_042155554.1, NMG88_RS20405, WP_042154061.1, NMG88_RS20905, WP_026794948.1, thrC

Subsystem: Threonine and Lysine Metabolism